Organism: Aquitalea magnusonii H3, genome GCF_002217795.2 (Betaproteobacteria); 2 of 6 orthologous groups of one pathway present.

- RnfB, Na+-translocating ferredoxin:NAD+ oxidoreductase RNF, RnfB subunit (COG2878; EC 7.2.1.2): DLM_RS03280 (WP_089082786.1, 192 aa)
- RnfC, Na+-translocating ferredoxin:NAD+ oxidoreductase  RNF, RnfC subunit (COG4656; EC 7.2.1.2): DLM_RS03275 (WP_167467029.1, 781 aa)
Not found in this genome: RnfA (COG4657), RnfD (COG4658), RnfE (COG4660), RnfG (COG4659)

Pathway or system: Na+-translocating Fd:NADH oxidoreductase.
